Siroheme biosynthesis in Paenirhizobium daejeonense

Class: Porphyrin-containing compound metabolism. Proteins placed by automatic annotation (unreviewed entries).

Sub-pathway: sirohydrochlorin from precorrin-2
Step 1 of 1: precorrin-2 dehydrogenase (EC 1.3.1.76). Genes: cobA (G6N76_10285, A0A6M1RRT7)
  precorrin-2 + NAD(+) = sirohydrochlorin + NADH + 2 H(+) [RHEA:15613]

Not placed at a step:
Other members. Genes: cobA (G6N76_05295, A0A6M1S1U0)
